# Arginine and proline metabolism - Zobellella sp. DQSA1
KEGG pathway zob00330
Organism: Zobellella sp. DQSA1 (Prokaryotes > Bacteria > other Gammaproteobacteria > Zobellella)
Genes are placed on KEGG's reference pathway by orthology. The organism may not use every step.
Only part of this genome's gene assignments is listed here.
Class: Metabolism > Amino acid metabolism

## GABA biosynthesis, prokaryotes, putrescine => GABA (module M00136, complete in this genome)
(1) Putrescine => gamma-L-Glutamylputrescine. ATP + L-Glutamate + Putrescine <=> ADP + Orthophosphate + gamma-L-Glutamylputrescine (R07414, EC 6.3.1.11). Catalysed by gamma-glutamylputrescine synthase: ACEVBK_04345.
(2) gamma-L-Glutamylputrescine => gamma-Glutamyl-gamma-aminobutyraldehyde. Reaction R07415.
(3) gamma-Glutamyl-gamma-aminobutyraldehyde => 4-(L-gamma-Glutamylamino)butanoate. gamma-Glutamyl-gamma-aminobutyraldehyde + NAD+ + H2O <=> 4-(L-gamma-Glutamylamino)butanoate + NADH + H+ (R07417, EC 1.2.1.99). Catalysed by 4-(gamma-glutamylamino)butanal dehydrogenase: puuC (ACEVBK_04360). Alternatively: gamma-Glutamyl-gamma-aminobutyraldehyde + NADP+ + H2O <=> 4-(L-gamma-Glutamylamino)butanoate + NADPH + H+ (R07418, EC 1.2.1.99). Catalysed by 4-(gamma-glutamylamino)butanal dehydrogenase: puuC.
(4) 4-(L-gamma-Glutamylamino)butanoate => 4-Aminobutanoate. 4-(L-gamma-Glutamylamino)butanoate + H2O <=> 4-Aminobutanoate + L-Glutamate (R07419, EC 3.5.1.94). Catalysed by gamma-glutamyl-gamma-aminobutyrate hydrolase: puuD (ACEVBK_04350).

## Proline biosynthesis, glutamate => proline (module M00015, complete in this genome)
(1) L-Glutamate => L-Glutamyl 5-phosphate. ATP + L-Glutamate <=> ADP + L-Glutamyl 5-phosphate (R00239, EC 2.7.2.11). Catalysed by glutamate 5-kinase: proB (ACEVBK_14605).
(2) L-Glutamyl 5-phosphate => L-Glutamate 5-semialdehyde. Reaction R03313.
(3) L-Glutamate 5-semialdehyde <=> (S)-1-Pyrroline-5-carboxylate. L-Glutamate 5-semialdehyde <=> (S)-1-Pyrroline-5-carboxylate + H2O (R03314). Non-enzymatic.
(4) (S)-1-Pyrroline-5-carboxylate <=> L-Proline. L-Proline + NADP+ <=> (S)-1-Pyrroline-5-carboxylate + NADPH + H+ (R01251, EC 1.5.1.2). Catalysed by pyrroline-5-carboxylate reductase: proC (ACEVBK_02240).

## Proline degradation, proline => glutamate (module M00970, complete in this genome)
(1) L-Proline => (S)-1-Pyrroline-5-carboxylate. L-Proline + Quinone <=> (S)-1-Pyrroline-5-carboxylate + Hydroquinone (R01253, EC 1.5.5.2). Catalysed by RHH-type transcriptional regulator, proline utilization regulon repressor / proline dehydrogenase / delta 1-pyrroline-5-carboxylate dehydrogenase: putA (ACEVBK_02050), putA (ACEVBK_07355).
(2) (S)-1-Pyrroline-5-carboxylate <=> L-Glutamate 5-semialdehyde. L-Glutamate 5-semialdehyde <=> (S)-1-Pyrroline-5-carboxylate + H2O (R03314). Non-enzymatic.
(3) L-Glutamate 5-semialdehyde => L-Glutamate. L-Glutamate 5-semialdehyde + NADP+ + H2O <=> L-Glutamate + NADPH + H+ (R13148, EC 1.2.1.88). Catalysed by RHH-type transcriptional regulator, proline utilization regulon repressor / proline dehydrogenase / delta 1-pyrroline-5-carboxylate dehydrogenase: putA.

## Arginine succinyltransferase pathway, arginine => glutamate (module M00879, partly present)
(1) L-Arginine => N2-Succinyl-L-arginine. Succinyl-CoA + L-Arginine <=> CoA + N2-Succinyl-L-arginine (R00832, EC 2.3.1.109). Catalysed by arginine N-succinyltransferase: astA (ACEVBK_04550).
(2) N2-Succinyl-L-arginine => N2-Succinyl-L-ornithine. N2-Succinyl-L-arginine + 2 H2O <=> N2-Succinyl-L-ornithine + CO2 + 2 Ammonia (R04189, EC 3.5.3.23). Catalysed by succinylarginine dihydrolase: astB (ACEVBK_07955).
(3) N2-Succinyl-L-ornithine => N-Succinyl-L-glutamate 5-semialdehyde. Reaction R04217.
(4) N-Succinyl-L-glutamate 5-semialdehyde => N-Succinyl-L-glutamate. N-Succinyl-L-glutamate 5-semialdehyde + NAD+ + H2O <=> N-Succinyl-L-glutamate + NADH + H+ (R05049, EC 1.2.1.71). Catalysed by succinylglutamic semialdehyde dehydrogenase: astD (ACEVBK_04555).
(5) N-Succinyl-L-glutamate => L-Glutamate. N-Succinyl-L-glutamate + H2O <=> L-Glutamate + Succinate (R00411, EC 3.5.1.96). Catalysed by succinylglutamate desuccinylase: astE (ACEVBK_07895).

## Further reactions
- L-Arginine => Agmatine. L-Arginine <=> Agmatine + CO2 (R00566, EC 4.1.1.19). Catalysed by arginine decarboxylase: speA (ACEVBK_11225).
- (S)-1-Pyrroline-5-carboxylate <=> L-Proline. L-Proline + NAD+ <=> (S)-1-Pyrroline-5-carboxylate + NADH + H+ (R01248, EC 1.5.1.2). Catalysed by pyrroline-5-carboxylate reductase: proC.
- Agmatine => N-Carbamoylputrescine. Agmatine + H2O <=> N-Carbamoylputrescine + Ammonia (R01416, EC 3.5.3.12). Catalysed by agmatine deiminase: aguA (ACEVBK_08340).
- N-Carbamoylputrescine => Putrescine. N-Carbamoylputrescine + H2O <=> Putrescine + CO2 + Ammonia (R01152, EC 3.5.1.53). Catalysed by N-carbamoylputrescine amidase: aguB (ACEVBK_08345).
- Creatine => Urea + Sarcosine. Creatine + H2O <=> Sarcosine + Urea (R01566, EC 3.5.3.3). Catalysed by creatinase: ACEVBK_12360.
- Creatinine => N-Methylhydantoin. Creatinine + H2O <=> N-Methylhydantoin + Ammonia (R02922, EC 3.5.4.21). Catalysed by cytosine/creatinine deaminase: codA (ACEVBK_12100).
- L-Glutamate 5-semialdehyde => L-Glutamate. L-Glutamate 5-semialdehyde + NAD+ + H2O <=> L-Glutamate + NADH + H+ (R00245, EC 1.2.1.88). Catalysed by RHH-type transcriptional regulator, proline utilization regulon repressor / proline dehydrogenase / delta 1-pyrroline-5-carboxylate dehydrogenase: putA.
- (S)-1-Pyrroline-5-carboxylate => L-Glutamate. (S)-1-Pyrroline-5-carboxylate + NAD+ + 2 H2O <=> L-Glutamate + NADH + H+ (R00707, EC 1.2.1.88). Catalysed by RHH-type transcriptional regulator, proline utilization regulon repressor / proline dehydrogenase / delta 1-pyrroline-5-carboxylate dehydrogenase: putA.
- L-1-Pyrroline-3-hydroxy-5-carboxylate => Hydroxyproline. Hydroxyproline + NAD+ <=> L-1-Pyrroline-3-hydroxy-5-carboxylate + NADH + H+ (R03291, EC 1.5.1.2). Catalysed by pyrroline-5-carboxylate reductase: proC.
- L-1-Pyrroline-3-hydroxy-5-carboxylate => Hydroxyproline. Hydroxyproline + NADP+ <=> L-1-Pyrroline-3-hydroxy-5-carboxylate + NADPH + H+ (R03293, EC 1.5.1.2). Catalysed by pyrroline-5-carboxylate reductase: proC.
- L-4-Hydroxyglutamate semialdehyde => L-erythro-4-Hydroxyglutamate. L-erythro-4-Hydroxyglutamate + NADH + H+ <=> L-4-Hydroxyglutamate semialdehyde + NAD+ + H2O (R05051, EC 1.2.1.88). Catalysed by RHH-type transcriptional regulator, proline utilization regulon repressor / proline dehydrogenase / delta 1-pyrroline-5-carboxylate dehydrogenase: putA.
- L-1-Pyrroline-3-hydroxy-5-carboxylate => L-erythro-4-Hydroxyglutamate. L-1-Pyrroline-3-hydroxy-5-carboxylate + NAD+ + 2 H2O <=> L-erythro-4-Hydroxyglutamate + NADH + H+ (R04444, EC 1.2.1.88). Catalysed by RHH-type transcriptional regulator, proline utilization regulon repressor / proline dehydrogenase / delta 1-pyrroline-5-carboxylate dehydrogenase: putA.
- L-1-Pyrroline-3-hydroxy-5-carboxylate => L-erythro-4-Hydroxyglutamate. L-1-Pyrroline-3-hydroxy-5-carboxylate + NADP+ + 2 H2O <=> L-erythro-4-Hydroxyglutamate + NADPH + H+ (R04445, EC 1.2.1.88). Catalysed by RHH-type transcriptional regulator, proline utilization regulon repressor / proline dehydrogenase / delta 1-pyrroline-5-carboxylate dehydrogenase: putA.
- Peptide => L-Proline. Peptide + H2O <=> L-Proline + Peptide (R00135, EC 3.4.11.5). Catalysed by proline iminopeptidase: pip (ACEVBK_19050).

## Modules complete in this genome
- GABA biosynthesis, prokaryotes, putrescine => GABA (M00136)
- Proline biosynthesis, glutamate => proline (M00015)
- Proline degradation, proline => glutamate (M00970)
